AGORA2 Lactobacillus panis DSM 6035: Citric acid cycle
Organism: Lactobacillus panis DSM 6035
9 reactions and 7 genes.
Reactions are grouped by the subsystem they have in other AGORA2 strains.

- Citrate => Acetate + Oxaloacetate in the cytoplasm. Citrate Lyase (EC 4.1.3.6), encoded by FD32_RS04520 or FD32_RS04525 or FD32_RS04515.
- ATP + Oxaloacetate <=> ADP + CO2 + Phosphoenolpyruvate in the cytoplasm. phosphoenolpyruvate carboxykinase (EC 4.1.1.49), encoded by FD32_RS07435.
- Fumarate + Menaquinol 8 => Menaquinone 8 + Succinate in the cytoplasm. fumarate reductase (EC 1.3.99.1), encoded by unknown genes and FD32_RS04485 and unknown genes.
- FAD + Succinate <=> FADH2 + Fumarate in the cytoplasm. succinate dehydrogenase (EC 1.3.5.2), encoded by FD32_RS04485.
- 2-Demethylmenaquinol 8 + Fumarate => 2-Demethylmenaquinone 8 + Succinate in the cytoplasm. fumarate reductase (EC 1.3.99.1), encoded by unknown genes and FD32_RS04485 and unknown genes.
- Ubiquinone-8 + Succinate => Fumarate + Ubiquinol-8 in the cytoplasm. succinate dehydrogenase (irreversible) (EC 1.3.5.2), encoded by unknown genes and FD32_RS04485 and unknown genes.
- Fumarate + Ubiquinol-8 => Ubiquinone-8 + Succinate in the cytoplasm. fumarate reductase (EC 1.3.99.1), no gene assigned.
- Fumarate + H2O <=> L-malate in the cytoplasm. Fumarase (EC 4.2.1.2), encoded by FD32_RS04480.
- L-malate + NAD+ => CO2 + NADH + Pyruvate in the cytoplasm. malic enzyme (NAD) (EC 1.1.1.38), encoded by FD32_RS04475.